Phosphatidylinositol phosphate biosynthesis in Knoellia subterranea KCTC 19937

Class: Phospholipid metabolism. Proteins placed by automatic annotation (unreviewed entries).

Member. Genes: N803_07615 (A0A0A0JMG5)
  1,2-di-(9Z-octadecenoyl)-sn-glycero-3-cytidine-5'-diphosphate + 1D-myo-inositol 3-phosphate = 1,2-di-(9Z-octadecenoyl)-sn-glycero-3-phospho-(1D-myo-inositol-3-phosphate) + CMP + H(+) [RHEA:61216]
  a CDP-1,2-diacyl-sn-glycerol + 1D-myo-inositol 3-phosphate = a 1,2-diacyl-sn-glycero-3-phospho-(1D-myo-inositol-3-phosphate) + CMP + H(+) [RHEA:60504]
